5-phospho-alpha-D-ribose 1-diphosphate biosynthesis in Pelecanoides urinatrix

Class: Metabolic intermediate biosynthesis. Proteins placed by automatic annotation (unreviewed entries).

Sub-pathway: 5-phospho-alpha-D-ribose 1-diphosphate from D-ribose 5-phosphate (route I)
Step 1 of 1: ribose-phosphate diphosphokinase (EC 2.7.6.1). Genes: Prps2 (PELURI_R02332, A0A7L3C5Y4)
  D-ribose 5-phosphate + ATP = 5-phospho-alpha-D-ribose 1-diphosphate + AMP + H(+) [RHEA:15609]
